AGORA2 Bacteroides acidifaciens ERR2221211: Methionine and cysteine metabolism
Organism: Bacteroides acidifaciens ERR2221211
14 reactions and 15 genes.

reaction | equation | compartment | EC | gene rule | PMID
AHC: Adenosylhomocysteinase | S-Adenosyl-L-homocysteine + H2O <-> Adenosine + L-homocysteine | cytosol | 3.3.1.1 | ERR2221211.contigs.RAST.CDS.4334 | -
AHSERL3: O-Acetyl-L-homoserine acetate-lyase | O-Acetyl-L-homoserine + Reduced thioredoxin + thiosulfate(2-) <-> Acetate + H+ + L-homocysteine + Sulfite + Oxidized thioredoxin | cytosol | 2.5.1.49 | ERR2221211.contigs.RAST.CDS.2809 or ERR2221211.contigs.RAST.CDS.2068 or ERR2221211.contigs.RAST.CDS.2363 | -
CYSS3r: cysteine synthase (Thiosulfate) | O-Acetyl-L-serine + Reduced thioredoxin + thiosulfate(2-) <-> Acetate + L-cysteine + H+ + Sulfite + Oxidized thioredoxin | cytosol | 2.5.1.47 | ERR2221211.contigs.RAST.CDS.1645 or ERR2221211.contigs.RAST.CDS.870 | -
CYSDS: Cysteine Desulfhydrase | L-cysteine + H2O -> Hydrogen sulfide + Ammonium + Pyruvate | cytosol | 4.4.1.1 | ERR2221211.contigs.RAST.CDS.3990 | -
AHSERL2: O-acetylhomoserine (thiol)-lyase | O-Acetyl-L-homoserine + Hydrogen sulfide -> Acetate + H+ + L-homocysteine | cytosol | 2.5.1.49 | ERR2221211.contigs.RAST.CDS.2363 or ERR2221211.contigs.RAST.CDS.2809 or ERR2221211.contigs.RAST.CDS.2068 | -
METSr: 5-MethyltetrahydrofolateL-homocysteine S-methyltransferase | 5-Methyltetrahydrofolate + L-homocysteine <-> H+ + L-methionine + 5,6,7,8-Tetrahydrofolate | cytosol | 2.1.1.13 | ERR2221211.contigs.RAST.CDS.512 or ERR2221211.contigs.RAST.CDS.3924 | -
METAT: Methionine Adenosyltransferase | ATP + H2O + L-methionine -> S-Adenosyl-L-methionine + phosphate + Diphosphate | cytosol | 2.5.1.6 | ERR2221211.contigs.RAST.CDS.3158 | -
CYSS: cysteine synthase | O-Acetyl-L-serine + Hydrogen sulfide -> Acetate + L-cysteine + H+ | cytosol | 2.5.1.47 | ERR2221211.contigs.RAST.CDS.870 or ERR2221211.contigs.RAST.CDS.1645 | -
SHSL2: O-succinylhomoserine lyase (H2S), irreversible | Hydrogen sulfide + O-Succinyl-L-homoserine -> H+ + L-homocysteine + Succinate | cytosol | 4.2.99.9 | ERR2221211.contigs.RAST.CDS.2363 or ERR2221211.contigs.RAST.CDS.2809 or ERR2221211.contigs.RAST.CDS.2068 | -
AHCYSNS_r: S-adenosylhomocysteine nucleosidase reversible | S-Adenosyl-L-homocysteine + H2O <-> Adenine + S-Ribosyl-L-homocysteine | cytosol | 3.2.2.9 | ERR2221211.contigs.RAST.CDS.3893 and ERR2221211.contigs.RAST.CDS.3893 | -
CYSTL: cystathionine b-lyase | L-cystathionine + H2O -> L-homocysteine + Ammonium + Pyruvate | cytosol | 4.4.1.8 | ERR2221211.contigs.RAST.CDS.3990 | -
HSST: homoserine O-succinyltransferase | L-homoserine + Succinyl-CoA -> CoA + O-Succinyl-L-homoserine | cytosol | 2.3.1.46 | ERR2221211.contigs.RAST.CDS.912 | -
SERATi: Serine acetyltransferase (EC 2.3.1.30) | Acetyl-CoA + L-serine -> O-Acetyl-L-serine + CoA | cytosol | 2.3.1.30 | ERR2221211.contigs.RAST.CDS.4399 or ERR2221211.contigs.RAST.CDS.2152 | -
r0060: L-Serine Ammonia-Lyase Ec:4.3.1.17 | L-serine -> Ammonium + Pyruvate | cytosol | 4.3.1.17 | ERR2221211.contigs.RAST.CDS.2145 and ERR2221211.contigs.RAST.CDS.2145 | -

Genes: ERR2221211.contigs.RAST.CDS.4334, ERR2221211.contigs.RAST.CDS.3893, ERR2221211.contigs.RAST.CDS.2363, ERR2221211.contigs.RAST.CDS.2809, ERR2221211.contigs.RAST.CDS.2068, ERR2221211.contigs.RAST.CDS.3990, ERR2221211.contigs.RAST.CDS.870, ERR2221211.contigs.RAST.CDS.1645, ERR2221211.contigs.RAST.CDS.912, ERR2221211.contigs.RAST.CDS.3158, ERR2221211.contigs.RAST.CDS.512, ERR2221211.contigs.RAST.CDS.3924, ERR2221211.contigs.RAST.CDS.4399, ERR2221211.contigs.RAST.CDS.2152, ERR2221211.contigs.RAST.CDS.2145